ecModel_batch_improved (Yeast-Species-GEMs, ec_Kluyveromyces_marxianus_GEM): Steroid biosynthesis (part 2 of 2)
Organism: Kluyveromyces marxianus
228 reactions and 21 genes.

120. TAG lipase (1-16:0, 2-18:1, 3-16:1), lipid particle (No3)
   1.7738e-06 prot_W0T3Z8 [cytoplasm] + pmet_r_3281 [lipid particle] → H+ [lipid particle] + palmitoleate [lipid particle] + diglyceride (1-16:0, 2-18:1) [lipid particle]
   Genes: W0T3Z8_KLUMD

121. TAG lipase (1-16:0, 2-18:1, 3-18:0), lipid particle (arm)
   triglyceride (1-16:0, 2-18:1, 3-18:0) + H2O → pmet_r_3282  (lipid particle)
   Genes: W0T5P9_KLUMD or W0T7F0_KLUMD or W0T3Z8_KLUMD

122. TAG lipase (1-16:0, 2-18:1, 3-18:0), lipid particle (No1)
   1.7738e-06 prot_W0T5P9 [cytoplasm] + pmet_r_3282 [lipid particle] → H+ [lipid particle] + stearate [lipid particle] + diglyceride (1-16:0, 2-18:1) [lipid particle]
   Genes: W0T5P9_KLUMD

123. TAG lipase (1-16:0, 2-18:1, 3-18:0), lipid particle (No2)
   1.7738e-06 prot_W0T7F0 [cytoplasm] + pmet_r_3282 [lipid particle] → H+ [lipid particle] + stearate [lipid particle] + diglyceride (1-16:0, 2-18:1) [lipid particle]
   Genes: W0T7F0_KLUMD

124. TAG lipase (1-16:0, 2-18:1, 3-18:0), lipid particle (No3)
   1.7738e-06 prot_W0T3Z8 [cytoplasm] + pmet_r_3282 [lipid particle] → H+ [lipid particle] + stearate [lipid particle] + diglyceride (1-16:0, 2-18:1) [lipid particle]
   Genes: W0T3Z8_KLUMD

125. TAG lipase (1-16:0, 2-18:1, 3-18:1), lipid particle (arm)
   triglyceride (1-16:0, 2-18:1, 3-18:1) + H2O → pmet_r_3283  (lipid particle)
   Genes: W0T5P9_KLUMD or W0T7F0_KLUMD or W0T3Z8_KLUMD

126. TAG lipase (1-16:0, 2-18:1, 3-18:1), lipid particle (No1)
   1.7738e-06 prot_W0T5P9 [cytoplasm] + pmet_r_3283 [lipid particle] → H+ [lipid particle] + oleate [lipid particle] + diglyceride (1-16:0, 2-18:1) [lipid particle]
   Genes: W0T5P9_KLUMD

127. TAG lipase (1-16:0, 2-18:1, 3-18:1), lipid particle (No2)
   1.7738e-06 prot_W0T7F0 [cytoplasm] + pmet_r_3283 [lipid particle] → H+ [lipid particle] + oleate [lipid particle] + diglyceride (1-16:0, 2-18:1) [lipid particle]
   Genes: W0T7F0_KLUMD

128. TAG lipase (1-16:0, 2-18:1, 3-18:1), lipid particle (No3)
   1.7738e-06 prot_W0T3Z8 [cytoplasm] + pmet_r_3283 [lipid particle] → H+ [lipid particle] + oleate [lipid particle] + diglyceride (1-16:0, 2-18:1) [lipid particle]
   Genes: W0T3Z8_KLUMD

129. TAG lipase (1-16:1, 2-18:1, 3-16:0), lipid particle (arm)
   triglyceride (1-16:1, 2-18:1, 3-16:0) + H2O → pmet_r_3284  (lipid particle)
   Genes: W0T5P9_KLUMD or W0T7F0_KLUMD or W0T3Z8_KLUMD

130. TAG lipase (1-16:1, 2-18:1, 3-16:0), lipid particle (No1)
   1.7738e-06 prot_W0T5P9 [cytoplasm] + pmet_r_3284 [lipid particle] → H+ [lipid particle] + palmitate [lipid particle] + diglyceride (1-16:1, 2-18:1) [lipid particle]
   Genes: W0T5P9_KLUMD

131. TAG lipase (1-16:1, 2-18:1, 3-16:0), lipid particle (No2)
   1.7738e-06 prot_W0T7F0 [cytoplasm] + pmet_r_3284 [lipid particle] → H+ [lipid particle] + palmitate [lipid particle] + diglyceride (1-16:1, 2-18:1) [lipid particle]
   Genes: W0T7F0_KLUMD

132. TAG lipase (1-16:1, 2-18:1, 3-16:0), lipid particle (No3)
   1.7738e-06 prot_W0T3Z8 [cytoplasm] + pmet_r_3284 [lipid particle] → H+ [lipid particle] + palmitate [lipid particle] + diglyceride (1-16:1, 2-18:1) [lipid particle]
   Genes: W0T3Z8_KLUMD

133. TAG lipase (1-16:1, 2-18:1, 3-16:1), lipid particle (arm)
   triglyceride (1-16:1, 2-18:1, 3-16:1) + H2O → pmet_r_3285  (lipid particle)
   Genes: W0T5P9_KLUMD or W0T7F0_KLUMD or W0T3Z8_KLUMD

134. TAG lipase (1-16:1, 2-18:1, 3-16:1), lipid particle (No1)
   1.7738e-06 prot_W0T5P9 [cytoplasm] + pmet_r_3285 [lipid particle] → H+ [lipid particle] + palmitoleate [lipid particle] + diglyceride (1-16:1, 2-18:1) [lipid particle]
   Genes: W0T5P9_KLUMD

135. TAG lipase (1-16:1, 2-18:1, 3-16:1), lipid particle (No2)
   1.7738e-06 prot_W0T7F0 [cytoplasm] + pmet_r_3285 [lipid particle] → H+ [lipid particle] + palmitoleate [lipid particle] + diglyceride (1-16:1, 2-18:1) [lipid particle]
   Genes: W0T7F0_KLUMD

136. TAG lipase (1-16:1, 2-18:1, 3-16:1), lipid particle (No3)
   1.7738e-06 prot_W0T3Z8 [cytoplasm] + pmet_r_3285 [lipid particle] → H+ [lipid particle] + palmitoleate [lipid particle] + diglyceride (1-16:1, 2-18:1) [lipid particle]
   Genes: W0T3Z8_KLUMD

137. TAG lipase (1-16:1, 2-18:1, 3-18:0), lipid particle (arm)
   triglyceride (1-16:1, 2-18:1, 3-18:0) + H2O → pmet_r_3286  (lipid particle)
   Genes: W0T5P9_KLUMD or W0T7F0_KLUMD or W0T3Z8_KLUMD

138. TAG lipase (1-16:1, 2-18:1, 3-18:0), lipid particle (No1)
   1.7738e-06 prot_W0T5P9 [cytoplasm] + pmet_r_3286 [lipid particle] → H+ [lipid particle] + stearate [lipid particle] + diglyceride (1-16:1, 2-18:1) [lipid particle]
   Genes: W0T5P9_KLUMD

139. TAG lipase (1-16:1, 2-18:1, 3-18:0), lipid particle (No2)
   1.7738e-06 prot_W0T7F0 [cytoplasm] + pmet_r_3286 [lipid particle] → H+ [lipid particle] + stearate [lipid particle] + diglyceride (1-16:1, 2-18:1) [lipid particle]
   Genes: W0T7F0_KLUMD

140. TAG lipase (1-16:1, 2-18:1, 3-18:0), lipid particle (No3)
   1.7738e-06 prot_W0T3Z8 [cytoplasm] + pmet_r_3286 [lipid particle] → H+ [lipid particle] + stearate [lipid particle] + diglyceride (1-16:1, 2-18:1) [lipid particle]
   Genes: W0T3Z8_KLUMD

141. TAG lipase (1-16:1, 2-18:1, 3-18:1), lipid particle (arm)
   triglyceride (1-16:1, 2-18:1, 3-18:1) + H2O → pmet_r_3287  (lipid particle)
   Genes: W0T5P9_KLUMD or W0T7F0_KLUMD or W0T3Z8_KLUMD

142. TAG lipase (1-16:1, 2-18:1, 3-18:1), lipid particle (No1)
   1.7738e-06 prot_W0T5P9 [cytoplasm] + pmet_r_3287 [lipid particle] → H+ [lipid particle] + oleate [lipid particle] + diglyceride (1-16:1, 2-18:1) [lipid particle]
   Genes: W0T5P9_KLUMD

143. TAG lipase (1-16:1, 2-18:1, 3-18:1), lipid particle (No2)
   1.7738e-06 prot_W0T7F0 [cytoplasm] + pmet_r_3287 [lipid particle] → H+ [lipid particle] + oleate [lipid particle] + diglyceride (1-16:1, 2-18:1) [lipid particle]
   Genes: W0T7F0_KLUMD

144. TAG lipase (1-16:1, 2-18:1, 3-18:1), lipid particle (No3)
   1.7738e-06 prot_W0T3Z8 [cytoplasm] + pmet_r_3287 [lipid particle] → H+ [lipid particle] + oleate [lipid particle] + diglyceride (1-16:1, 2-18:1) [lipid particle]
   Genes: W0T3Z8_KLUMD

145. TAG lipase (1-18:0, 2-18:1, 3-16:0), lipid particle (arm)
   triglyceride (1-18:0, 2-18:1, 3-16:0) + H2O → pmet_r_3288  (lipid particle)
   Genes: W0T5P9_KLUMD or W0T7F0_KLUMD or W0T3Z8_KLUMD

146. TAG lipase (1-18:0, 2-18:1, 3-16:0), lipid particle (No1)
   1.7738e-06 prot_W0T5P9 [cytoplasm] + pmet_r_3288 [lipid particle] → H+ [lipid particle] + palmitate [lipid particle] + diglyceride (1-18:0, 2-18:1) [lipid particle]
   Genes: W0T5P9_KLUMD

147. TAG lipase (1-18:0, 2-18:1, 3-16:0), lipid particle (No2)
   1.7738e-06 prot_W0T7F0 [cytoplasm] + pmet_r_3288 [lipid particle] → H+ [lipid particle] + palmitate [lipid particle] + diglyceride (1-18:0, 2-18:1) [lipid particle]
   Genes: W0T7F0_KLUMD

148. TAG lipase (1-18:0, 2-18:1, 3-16:0), lipid particle (No3)
   1.7738e-06 prot_W0T3Z8 [cytoplasm] + pmet_r_3288 [lipid particle] → H+ [lipid particle] + palmitate [lipid particle] + diglyceride (1-18:0, 2-18:1) [lipid particle]
   Genes: W0T3Z8_KLUMD

149. TAG lipase (1-18:0, 2-18:1, 3-16:1), lipid particle (arm)
   triglyceride (1-18:0, 2-18:1, 3-16:1) + H2O → pmet_r_3289  (lipid particle)
   Genes: W0T5P9_KLUMD or W0T7F0_KLUMD or W0T3Z8_KLUMD

150. TAG lipase (1-18:0, 2-18:1, 3-16:1), lipid particle (No1)
   1.7738e-06 prot_W0T5P9 [cytoplasm] + pmet_r_3289 [lipid particle] → H+ [lipid particle] + palmitoleate [lipid particle] + diglyceride (1-18:0, 2-18:1) [lipid particle]
   Genes: W0T5P9_KLUMD

151. TAG lipase (1-18:0, 2-18:1, 3-16:1), lipid particle (No2)
   1.7738e-06 prot_W0T7F0 [cytoplasm] + pmet_r_3289 [lipid particle] → H+ [lipid particle] + palmitoleate [lipid particle] + diglyceride (1-18:0, 2-18:1) [lipid particle]
   Genes: W0T7F0_KLUMD

152. TAG lipase (1-18:0, 2-18:1, 3-16:1), lipid particle (No3)
   1.7738e-06 prot_W0T3Z8 [cytoplasm] + pmet_r_3289 [lipid particle] → H+ [lipid particle] + palmitoleate [lipid particle] + diglyceride (1-18:0, 2-18:1) [lipid particle]
   Genes: W0T3Z8_KLUMD

153. TAG lipase (1-18:0, 2-18:1, 3-18:0), lipid particle (arm)
   triglyceride (1-18:0, 2-18:1, 3-18:0) + H2O → pmet_r_3290  (lipid particle)
   Genes: W0T5P9_KLUMD or W0T7F0_KLUMD or W0T3Z8_KLUMD

154. TAG lipase (1-18:0, 2-18:1, 3-18:0), lipid particle (No1)
   1.7738e-06 prot_W0T5P9 [cytoplasm] + pmet_r_3290 [lipid particle] → H+ [lipid particle] + stearate [lipid particle] + diglyceride (1-18:0, 2-18:1) [lipid particle]
   Genes: W0T5P9_KLUMD

155. TAG lipase (1-18:0, 2-18:1, 3-18:0), lipid particle (No2)
   1.7738e-06 prot_W0T7F0 [cytoplasm] + pmet_r_3290 [lipid particle] → H+ [lipid particle] + stearate [lipid particle] + diglyceride (1-18:0, 2-18:1) [lipid particle]
   Genes: W0T7F0_KLUMD

156. TAG lipase (1-18:0, 2-18:1, 3-18:0), lipid particle (No3)
   1.7738e-06 prot_W0T3Z8 [cytoplasm] + pmet_r_3290 [lipid particle] → H+ [lipid particle] + stearate [lipid particle] + diglyceride (1-18:0, 2-18:1) [lipid particle]
   Genes: W0T3Z8_KLUMD

157. TAG lipase (1-18:0, 2-18:1, 3-18:1), lipid particle (arm)
   triglyceride (1-18:0, 2-18:1, 3-18:1) + H2O → pmet_r_3291  (lipid particle)
   Genes: W0T5P9_KLUMD or W0T7F0_KLUMD or W0T3Z8_KLUMD

158. TAG lipase (1-18:0, 2-18:1, 3-18:1), lipid particle (No1)
   1.7738e-06 prot_W0T5P9 [cytoplasm] + pmet_r_3291 [lipid particle] → H+ [lipid particle] + oleate [lipid particle] + diglyceride (1-18:0, 2-18:1) [lipid particle]
   Genes: W0T5P9_KLUMD

159. TAG lipase (1-18:0, 2-18:1, 3-18:1), lipid particle (No2)
   1.7738e-06 prot_W0T7F0 [cytoplasm] + pmet_r_3291 [lipid particle] → H+ [lipid particle] + oleate [lipid particle] + diglyceride (1-18:0, 2-18:1) [lipid particle]
   Genes: W0T7F0_KLUMD

160. TAG lipase (1-18:0, 2-18:1, 3-18:1), lipid particle (No3)
   1.7738e-06 prot_W0T3Z8 [cytoplasm] + pmet_r_3291 [lipid particle] → H+ [lipid particle] + oleate [lipid particle] + diglyceride (1-18:0, 2-18:1) [lipid particle]
   Genes: W0T3Z8_KLUMD

161. TAG lipase (1-18:1, 2-18:1, 3-16:0), lipid particle (arm)
   triglyceride (1-18:1, 2-18:1, 3-16:0) + H2O → pmet_r_3292  (lipid particle)
   Genes: W0T5P9_KLUMD or W0T7F0_KLUMD or W0T3Z8_KLUMD

162. TAG lipase (1-18:1, 2-18:1, 3-16:0), lipid particle (No1)
   1.7738e-06 prot_W0T5P9 [cytoplasm] + pmet_r_3292 [lipid particle] → H+ [lipid particle] + palmitate [lipid particle] + diglyceride (1-18:1, 2-18:1) [lipid particle]
   Genes: W0T5P9_KLUMD

163. TAG lipase (1-18:1, 2-18:1, 3-16:0), lipid particle (No2)
   1.7738e-06 prot_W0T7F0 [cytoplasm] + pmet_r_3292 [lipid particle] → H+ [lipid particle] + palmitate [lipid particle] + diglyceride (1-18:1, 2-18:1) [lipid particle]
   Genes: W0T7F0_KLUMD

164. TAG lipase (1-18:1, 2-18:1, 3-16:0), lipid particle (No3)
   1.7738e-06 prot_W0T3Z8 [cytoplasm] + pmet_r_3292 [lipid particle] → H+ [lipid particle] + palmitate [lipid particle] + diglyceride (1-18:1, 2-18:1) [lipid particle]
   Genes: W0T3Z8_KLUMD

165. TAG lipase (1-18:1, 2-18:1, 3-16:1), lipid particle (arm)
   triglyceride (1-18:1, 2-18:1, 3-16:1) + H2O → pmet_r_3293  (lipid particle)
   Genes: W0T5P9_KLUMD or W0T7F0_KLUMD or W0T3Z8_KLUMD

166. TAG lipase (1-18:1, 2-18:1, 3-16:1), lipid particle (No1)
   1.7738e-06 prot_W0T5P9 [cytoplasm] + pmet_r_3293 [lipid particle] → H+ [lipid particle] + palmitoleate [lipid particle] + diglyceride (1-18:1, 2-18:1) [lipid particle]
   Genes: W0T5P9_KLUMD

167. TAG lipase (1-18:1, 2-18:1, 3-16:1), lipid particle (No2)
   1.7738e-06 prot_W0T7F0 [cytoplasm] + pmet_r_3293 [lipid particle] → H+ [lipid particle] + palmitoleate [lipid particle] + diglyceride (1-18:1, 2-18:1) [lipid particle]
   Genes: W0T7F0_KLUMD

168. TAG lipase (1-18:1, 2-18:1, 3-16:1), lipid particle (No3)
   1.7738e-06 prot_W0T3Z8 [cytoplasm] + pmet_r_3293 [lipid particle] → H+ [lipid particle] + palmitoleate [lipid particle] + diglyceride (1-18:1, 2-18:1) [lipid particle]
   Genes: W0T3Z8_KLUMD

169. TAG lipase (1-18:1, 2-18:1, 3-18:0), lipid particle (arm)
   triglyceride (1-18:1, 2-18:1, 3-18:0) + H2O → pmet_r_3294  (lipid particle)
   Genes: W0T5P9_KLUMD or W0T7F0_KLUMD or W0T3Z8_KLUMD

170. TAG lipase (1-18:1, 2-18:1, 3-18:0), lipid particle (No1)
   1.7738e-06 prot_W0T5P9 [cytoplasm] + pmet_r_3294 [lipid particle] → H+ [lipid particle] + stearate [lipid particle] + diglyceride (1-18:1, 2-18:1) [lipid particle]
   Genes: W0T5P9_KLUMD

171. TAG lipase (1-18:1, 2-18:1, 3-18:0), lipid particle (No2)
   1.7738e-06 prot_W0T7F0 [cytoplasm] + pmet_r_3294 [lipid particle] → H+ [lipid particle] + stearate [lipid particle] + diglyceride (1-18:1, 2-18:1) [lipid particle]
   Genes: W0T7F0_KLUMD

172. TAG lipase (1-18:1, 2-18:1, 3-18:0), lipid particle (No3)
   1.7738e-06 prot_W0T3Z8 [cytoplasm] + pmet_r_3294 [lipid particle] → H+ [lipid particle] + stearate [lipid particle] + diglyceride (1-18:1, 2-18:1) [lipid particle]
   Genes: W0T3Z8_KLUMD

173. TAG lipase (1-18:1, 2-18:1, 3-18:1), lipid particle (arm)
   triglyceride (1-18:1, 2-18:1, 3-18:1) + H2O → pmet_r_3295  (lipid particle)
   Genes: W0T5P9_KLUMD or W0T7F0_KLUMD or W0T3Z8_KLUMD

174. TAG lipase (1-18:1, 2-18:1, 3-18:1), lipid particle (No1)
   1.7738e-06 prot_W0T5P9 [cytoplasm] + pmet_r_3295 [lipid particle] → H+ [lipid particle] + oleate [lipid particle] + diglyceride (1-18:1, 2-18:1) [lipid particle]
   Genes: W0T5P9_KLUMD

175. TAG lipase (1-18:1, 2-18:1, 3-18:1), lipid particle (No2)
   1.7738e-06 prot_W0T7F0 [cytoplasm] + pmet_r_3295 [lipid particle] → H+ [lipid particle] + oleate [lipid particle] + diglyceride (1-18:1, 2-18:1) [lipid particle]
   Genes: W0T7F0_KLUMD

176. TAG lipase (1-18:1, 2-18:1, 3-18:1), lipid particle (No3)
   1.7738e-06 prot_W0T3Z8 [cytoplasm] + pmet_r_3295 [lipid particle] → H+ [lipid particle] + oleate [lipid particle] + diglyceride (1-18:1, 2-18:1) [lipid particle]
   Genes: W0T3Z8_KLUMD

177. PC phospholipase A2 (1-16:0, 2-16:1), lipid particle (No1)
   H2O [lipid particle] + phosphatidylcholine (1-16:0, 2-16:1) [lipid particle] + 1.7738e-06 prot_W0T7F0 [cytoplasm] → H+ [lipid particle] + palmitoleate [lipid particle] + 1-acylglycerophosphocholine (16:0) [lipid particle]
   Genes: W0T7F0_KLUMD

178. PC phospholipase A2 (1-16:1, 2-16:1), lipid particle (No1)
   H2O [lipid particle] + phosphatidylcholine (1-16:1, 2-16:1) [lipid particle] + 1.7738e-06 prot_W0T7F0 [cytoplasm] → H+ [lipid particle] + palmitoleate [lipid particle] + 1-acylglycerophosphocholine (16:1) [lipid particle]
   Genes: W0T7F0_KLUMD

179. PC phospholipase A2 (1-18:0, 2-16:1), lipid particle (No1)
   H2O [lipid particle] + phosphatidylcholine (1-18:0, 2-16:1) [lipid particle] + 1.7738e-06 prot_W0T7F0 [cytoplasm] → H+ [lipid particle] + palmitoleate [lipid particle] + 1-acylglycerophosphocholine (18:0) [lipid particle]
   Genes: W0T7F0_KLUMD

180. PC phospholipase A2 (1-18:1, 2-16:1), lipid particle (No1)
   H2O [lipid particle] + phosphatidylcholine (1-18:1, 2-16:1) [lipid particle] + 1.7738e-06 prot_W0T7F0 [cytoplasm] → H+ [lipid particle] + palmitoleate [lipid particle] + 1-acylglycerophosphocholine (18:1) [lipid particle]
   Genes: W0T7F0_KLUMD

181. PC phospholipase A2 (1-16:0, 2-18:1), lipid particle (No1)
   H2O [lipid particle] + phosphatidylcholine (1-16:0, 2-18:1) [lipid particle] + 1.7738e-06 prot_W0T7F0 [cytoplasm] → H+ [lipid particle] + oleate [lipid particle] + 1-acylglycerophosphocholine (16:0) [lipid particle]
   Genes: W0T7F0_KLUMD

182. PC phospholipase A2 (1-16:1, 2-18:1), lipid particle (No1)
   H2O [lipid particle] + phosphatidylcholine (1-16:1, 2-18:1) [lipid particle] + 1.7738e-06 prot_W0T7F0 [cytoplasm] → H+ [lipid particle] + oleate [lipid particle] + 1-acylglycerophosphocholine (16:1) [lipid particle]
   Genes: W0T7F0_KLUMD

183. PC phospholipase A2 (1-18:0, 2-18:1), lipid particle (No1)
   H2O [lipid particle] + phosphatidylcholine (1-18:0, 2-18:1) [lipid particle] + 1.7738e-06 prot_W0T7F0 [cytoplasm] → H+ [lipid particle] + oleate [lipid particle] + 1-acylglycerophosphocholine (18:0) [lipid particle]
   Genes: W0T7F0_KLUMD

184. PC phospholipase A2 (1-18:1, 2-18:1), lipid particle (No1)
   H2O [lipid particle] + phosphatidylcholine (1-18:1, 2-18:1) [lipid particle] + 1.7738e-06 prot_W0T7F0 [cytoplasm] → H+ [lipid particle] + oleate [lipid particle] + 1-acylglycerophosphocholine (18:1) [lipid particle]
   Genes: W0T7F0_KLUMD

185. PE phospholipase A2 (1-16:0, 2-16:1), lipid particle (No1)
   H2O [lipid particle] + phosphatidylethanolamine (1-16:0, 2-16:1) [lipid particle] + 1.7738e-06 prot_W0T7F0 [cytoplasm] → H+ [lipid particle] + palmitoleate [lipid particle] + 1-acylglycerophosphoethanolamine (16:0) [lipid particle]
   Genes: W0T7F0_KLUMD

186. PE phospholipase A2 (1-16:1, 2-16:1), lipid particle (No1)
   H2O [lipid particle] + phosphatidylethanolamine (1-16:1, 2-16:1) [lipid particle] + 1.7738e-06 prot_W0T7F0 [cytoplasm] → H+ [lipid particle] + palmitoleate [lipid particle] + 1-acylglycerophosphoethanolamine (16:1) [lipid particle]
   Genes: W0T7F0_KLUMD

187. PE phospholipase A2 (1-18:0, 2-16:1), lipid particle (No1)
   H2O [lipid particle] + phosphatidylethanolamine (1-18:0, 2-16:1) [lipid particle] + 1.7738e-06 prot_W0T7F0 [cytoplasm] → H+ [lipid particle] + palmitoleate [lipid particle] + 1-acylglycerophosphoethanolamine (18:0) [lipid particle]
   Genes: W0T7F0_KLUMD

188. PE phospholipase A2 (1-18:1, 2-16:1), lipid particle (No1)
   H2O [lipid particle] + phosphatidylethanolamine (1-18:1, 2-16:1) [lipid particle] + 1.7738e-06 prot_W0T7F0 [cytoplasm] → H+ [lipid particle] + palmitoleate [lipid particle] + 1-acylglycerophosphoethanolamine (18:1) [lipid particle]
   Genes: W0T7F0_KLUMD

189. PE phospholipase A2 (1-16:0, 2-18:1), lipid particle (No1)
   H2O [lipid particle] + phosphatidylethanolamine (1-16:0, 2-18:1) [lipid particle] + 1.7738e-06 prot_W0T7F0 [cytoplasm] → H+ [lipid particle] + oleate [lipid particle] + 1-acylglycerophosphoethanolamine (16:0) [lipid particle]
   Genes: W0T7F0_KLUMD

190. PE phospholipase A2 (1-16:1, 2-18:1), lipid particle (No1)
   H2O [lipid particle] + phosphatidylethanolamine (1-16:1, 2-18:1) [lipid particle] + 1.7738e-06 prot_W0T7F0 [cytoplasm] → H+ [lipid particle] + oleate [lipid particle] + 1-acylglycerophosphoethanolamine (16:1) [lipid particle]
   Genes: W0T7F0_KLUMD

191. PE phospholipase A2 (1-18:0, 2-18:1), lipid particle (No1)
   H2O [lipid particle] + phosphatidylethanolamine (1-18:0, 2-18:1) [lipid particle] + 1.7738e-06 prot_W0T7F0 [cytoplasm] → H+ [lipid particle] + oleate [lipid particle] + 1-acylglycerophosphoethanolamine (18:0) [lipid particle]
   Genes: W0T7F0_KLUMD

192. PE phospholipase A2 (1-18:1, 2-18:1), lipid particle (No1)
   H2O [lipid particle] + phosphatidylethanolamine (1-18:1, 2-18:1) [lipid particle] + 1.7738e-06 prot_W0T7F0 [cytoplasm] → H+ [lipid particle] + oleate [lipid particle] + 1-acylglycerophosphoethanolamine (18:1) [lipid particle]
   Genes: W0T7F0_KLUMD

193. acyl-CoA:sterol acyltransferase (oleoyl-CoA:episterol), ER membrane, EC 2.3.1.26
   oleoyl-CoA + episterol → CoA + episteryl oleate  (endoplasmic reticulum membrane)
   Genes: W0T8N7_KLUMD

194. acyl-CoA:sterol acyltransferase (oleoyl-CoA:episterol), ER membrane (reversible), EC 2.3.1.26
   CoA + episteryl oleate → oleoyl-CoA + episterol  (endoplasmic reticulum membrane)
   Genes: W0T8N7_KLUMD

195. acyl-CoA:sterol acyltransferase (oleoyl-CoA:ergosterol), ER membrane, EC 2.3.1.26
   oleoyl-CoA + ergosterol → CoA + ergosteryl oleate  (endoplasmic reticulum membrane)
   Genes: W0T8N7_KLUMD

196. acyl-CoA:sterol acyltransferase (oleoyl-CoA:ergosterol), ER membrane (reversible), EC 2.3.1.26
   CoA + ergosteryl oleate → oleoyl-CoA + ergosterol  (endoplasmic reticulum membrane)
   Genes: W0T8N7_KLUMD

197. acyl-CoA:sterol acyltransferase (oleoyl-CoA:fecosterol), ER membrane, EC 2.3.1.26
   oleoyl-CoA + fecosterol → CoA + fecosteryl oleate  (endoplasmic reticulum membrane)
   Genes: W0T8N7_KLUMD

198. acyl-CoA:sterol acyltransferase (oleoyl-CoA:fecosterol), ER membrane (reversible), EC 2.3.1.26
   CoA + fecosteryl oleate → oleoyl-CoA + fecosterol  (endoplasmic reticulum membrane)
   Genes: W0T8N7_KLUMD

199. acyl-CoA:sterol acyltransferase (oleoyl-CoA:lanosterol), ER membrane, EC 2.3.1.26
   oleoyl-CoA + lanosterol → CoA + lanosteryl oleate  (endoplasmic reticulum membrane)
   Genes: W0T8N7_KLUMD

200. acyl-CoA:sterol acyltransferase (oleoyl-CoA:lanosterol), ER membrane (reversible), EC 2.3.1.26
   CoA + lanosteryl oleate → oleoyl-CoA + lanosterol  (endoplasmic reticulum membrane)
   Genes: W0T8N7_KLUMD

201. acyl-CoA:sterol acyltransferase (oleoyl-CoA:zymosterol), ER membrane, EC 2.3.1.26
   oleoyl-CoA + zymosterol → CoA + zymosteryl oleate  (endoplasmic reticulum membrane)
   Genes: W0T8N7_KLUMD

202. acyl-CoA:sterol acyltransferase (oleoyl-CoA:zymosterol), ER membrane (reversible), EC 2.3.1.26
   CoA + zymosteryl oleate → oleoyl-CoA + zymosterol  (endoplasmic reticulum membrane)
   Genes: W0T8N7_KLUMD

203. diacylglycerol acyltransferase (1-16:0, 2-16:1, 3-18:1), ER membrane, EC 2.3.1.20, 2.3.1.22, 2.3.1.26
   oleoyl-CoA + diglyceride (1-16:0, 2-16:1) → CoA + triglyceride (1-16:0, 2-16:1, 3-18:1)  (endoplasmic reticulum membrane)
   Genes: W0T8N7_KLUMD or W0T776_KLUMD

204. diacylglycerol acyltransferase (1-16:0, 2-18:1, 3-18:1), ER membrane, EC 2.3.1.20, 2.3.1.22, 2.3.1.26
   oleoyl-CoA + diglyceride (1-16:0, 2-18:1) → CoA + triglyceride (1-16:0, 2-18:1, 3-18:1)  (endoplasmic reticulum membrane)
   Genes: W0T8N7_KLUMD or W0T776_KLUMD

205. diacylglycerol acyltransferase (1-16:1, 2-16:1, 3-18:1), ER membrane, EC 2.3.1.20, 2.3.1.22, 2.3.1.26
   oleoyl-CoA + diglyceride (1-16:1, 2-16:1) → CoA + triglyceride (1-16:1, 2-16:1, 3-18:1)  (endoplasmic reticulum membrane)
   Genes: W0T8N7_KLUMD or W0T776_KLUMD

206. diacylglycerol acyltransferase (1-16:1, 2-18:1, 3-18:1), ER membrane, EC 2.3.1.20, 2.3.1.22, 2.3.1.26
   oleoyl-CoA + diglyceride (1-16:1, 2-18:1) → CoA + triglyceride (1-16:1, 2-18:1, 3-18:1)  (endoplasmic reticulum membrane)
   Genes: W0T8N7_KLUMD or W0T776_KLUMD

207. diacylglycerol acyltransferase (1-18:0, 2-16:1, 3-18:1), ER membrane, EC 2.3.1.20, 2.3.1.22, 2.3.1.26
   oleoyl-CoA + diglyceride (1-18:0, 2-16:1) → CoA + triglyceride (1-18:0, 2-16:1, 3-18:1)  (endoplasmic reticulum membrane)
   Genes: W0T8N7_KLUMD or W0T776_KLUMD

208. diacylglycerol acyltransferase (1-18:0, 2-18:1, 3-18:1), ER membrane, EC 2.3.1.20, 2.3.1.22, 2.3.1.26
   oleoyl-CoA + diglyceride (1-18:0, 2-18:1) → CoA + triglyceride (1-18:0, 2-18:1, 3-18:1)  (endoplasmic reticulum membrane)
   Genes: W0T8N7_KLUMD or W0T776_KLUMD

209. diacylglycerol acyltransferase (1-18:1, 2-16:1, 3-18:1), ER membrane, EC 2.3.1.20, 2.3.1.22, 2.3.1.26
   oleoyl-CoA + diglyceride (1-18:1, 2-16:1) → CoA + triglyceride (1-18:1, 2-16:1, 3-18:1)  (endoplasmic reticulum membrane)
   Genes: W0T8N7_KLUMD or W0T776_KLUMD

210. diacylglycerol acyltransferase (1-18:1, 2-18:1, 3-18:1), ER membrane, EC 2.3.1.20, 2.3.1.22, 2.3.1.26
   oleoyl-CoA + diglyceride (1-18:1, 2-18:1) → CoA + triglyceride (1-18:1, 2-18:1, 3-18:1)  (endoplasmic reticulum membrane)
   Genes: W0T8N7_KLUMD or W0T776_KLUMD

211. acyl-CoA:sterol acyltransferase (palmitoleoyl-CoA:zymosterol), ER membrane, EC 2.3.1.26
   palmitoleoyl-CoA(4-) + zymosterol → CoA + zymosteryl palmitoleate  (endoplasmic reticulum membrane)
   Genes: W0T8N7_KLUMD

212. acyl-CoA:sterol acyltransferase (palmitoleoyl-CoA:zymosterol), ER membrane (reversible), EC 2.3.1.26
   CoA + zymosteryl palmitoleate → palmitoleoyl-CoA(4-) + zymosterol  (endoplasmic reticulum membrane)
   Genes: W0T8N7_KLUMD

213. acyl-CoA:sterol acyltransferase (palmitoleoyl-CoA:episterol), ER membrane, EC 2.3.1.26
   palmitoleoyl-CoA(4-) + episterol → CoA + episteryl palmitoleate  (endoplasmic reticulum membrane)
   Genes: W0T8N7_KLUMD

214. acyl-CoA:sterol acyltransferase (palmitoleoyl-CoA:episterol), ER membrane (reversible), EC 2.3.1.26
   CoA + episteryl palmitoleate → palmitoleoyl-CoA(4-) + episterol  (endoplasmic reticulum membrane)
   Genes: W0T8N7_KLUMD

215. acyl-CoA:sterol acyltransferase (palmitoleoyl-CoA:ergosterol), ER membrane, EC 2.3.1.26
   palmitoleoyl-CoA(4-) + ergosterol → CoA + ergosteryl palmitoleate  (endoplasmic reticulum membrane)
   Genes: W0T8N7_KLUMD

216. acyl-CoA:sterol acyltransferase (palmitoleoyl-CoA:ergosterol), ER membrane (reversible), EC 2.3.1.26
   CoA + ergosteryl palmitoleate → palmitoleoyl-CoA(4-) + ergosterol  (endoplasmic reticulum membrane)
   Genes: W0T8N7_KLUMD

217. acyl-CoA:sterol acyltransferase (palmitoleoyl-CoA:fecosterol), ER membrane, EC 2.3.1.26
   palmitoleoyl-CoA(4-) + fecosterol → CoA + fecosteryl palmitoleate  (endoplasmic reticulum membrane)
   Genes: W0T8N7_KLUMD

218. acyl-CoA:sterol acyltransferase (palmitoleoyl-CoA:fecosterol), ER membrane (reversible), EC 2.3.1.26
   CoA + fecosteryl palmitoleate → palmitoleoyl-CoA(4-) + fecosterol  (endoplasmic reticulum membrane)
   Genes: W0T8N7_KLUMD

219. acyl-CoA:sterol acyltransferase (palmitoleoyl-CoA:lanosterol), ER membrane, EC 2.3.1.26
   palmitoleoyl-CoA(4-) + lanosterol → CoA + lanosteryl palmitoleate  (endoplasmic reticulum membrane)
   Genes: W0T8N7_KLUMD

220. acyl-CoA:sterol acyltransferase (palmitoleoyl-CoA:lanosterol), ER membrane (reversible), EC 2.3.1.26
   CoA + lanosteryl palmitoleate → palmitoleoyl-CoA(4-) + lanosterol  (endoplasmic reticulum membrane)
   Genes: W0T8N7_KLUMD

221. diacylglycerol acyltransferase (1-16:0, 2-16:1, 3-16:1), ER membrane, EC 2.3.1.20, 2.3.1.22, 2.3.1.26
   palmitoleoyl-CoA(4-) + diglyceride (1-16:0, 2-16:1) → CoA + triglyceride (1-16:0, 2-16:1, 3-16:1)  (endoplasmic reticulum membrane)
   Genes: W0T8N7_KLUMD or W0T776_KLUMD

222. diacylglycerol acyltransferase (1-16:0, 2-18:1, 3-16:1), ER membrane, EC 2.3.1.20, 2.3.1.22, 2.3.1.26
   palmitoleoyl-CoA(4-) + diglyceride (1-16:0, 2-18:1) → CoA + triglyceride (1-16:0, 2-18:1, 3-16:1)  (endoplasmic reticulum membrane)
   Genes: W0T8N7_KLUMD or W0T776_KLUMD

223. diacylglycerol acyltransferase (1-16:1, 2-16:1, 3-16:1), ER membrane, EC 2.3.1.20, 2.3.1.22, 2.3.1.26
   palmitoleoyl-CoA(4-) + diglyceride (1-16:1, 2-16:1) → CoA + triglyceride (1-16:1, 2-16:1, 3-16:1)  (endoplasmic reticulum membrane)
   Genes: W0T8N7_KLUMD or W0T776_KLUMD

224. diacylglycerol acyltransferase (1-16:1, 2-18:1, 3-16:1), ER membrane, EC 2.3.1.20, 2.3.1.22, 2.3.1.26
   palmitoleoyl-CoA(4-) + diglyceride (1-16:1, 2-18:1) → CoA + triglyceride (1-16:1, 2-18:1, 3-16:1)  (endoplasmic reticulum membrane)
   Genes: W0T8N7_KLUMD or W0T776_KLUMD

225. diacylglycerol acyltransferase (1-18:0, 2-16:1, 3-16:1), ER membrane, EC 2.3.1.20, 2.3.1.22, 2.3.1.26
   palmitoleoyl-CoA(4-) + diglyceride (1-18:0, 2-16:1) → CoA + triglyceride (1-18:0, 2-16:1, 3-16:1)  (endoplasmic reticulum membrane)
   Genes: W0T8N7_KLUMD or W0T776_KLUMD

226. diacylglycerol acyltransferase (1-18:0, 2-18:1, 3-16:1), ER membrane, EC 2.3.1.20, 2.3.1.22, 2.3.1.26
   palmitoleoyl-CoA(4-) + diglyceride (1-18:0, 2-18:1) → CoA + triglyceride (1-18:0, 2-18:1, 3-16:1)  (endoplasmic reticulum membrane)
   Genes: W0T8N7_KLUMD or W0T776_KLUMD

227. diacylglycerol acyltransferase (1-18:1, 2-16:1, 3-16:1), ER membrane, EC 2.3.1.20, 2.3.1.22, 2.3.1.26
   palmitoleoyl-CoA(4-) + diglyceride (1-18:1, 2-16:1) → CoA + triglyceride (1-18:1, 2-16:1, 3-16:1)  (endoplasmic reticulum membrane)
   Genes: W0T8N7_KLUMD or W0T776_KLUMD

228. diacylglycerol acyltransferase (1-18:1, 2-18:1, 3-16:1), ER membrane, EC 2.3.1.20, 2.3.1.22, 2.3.1.26
   palmitoleoyl-CoA(4-) + diglyceride (1-18:1, 2-18:1) → CoA + triglyceride (1-18:1, 2-18:1, 3-16:1)  (endoplasmic reticulum membrane)
   Genes: W0T8N7_KLUMD or W0T776_KLUMD